Pathway: Quorum sensing - Thermofilum pendens
KEGG pathway tpe02024
Organism: Thermofilum pendens (Prokaryotes > Archaea > Thermoproteota > Thermofilum)
Derived from the reference map by orthology, which does not show that the pathway is active here.
Class: Cellular Processes > Cellular community - prokaryotes

Genes
  Tpen_1576: Extracellular ligand-binding receptor [K01999]
  Tpen_0295: Extracellular ligand-binding receptor [K01999]
  Tpen_0600: inner-membrane translocator [K01997]
  Tpen_1577: inner-membrane translocator [K01997]
  Tpen_0601: inner-membrane translocator [K01998]
  Tpen_1578: inner-membrane translocator [K01998]
  Tpen_1579: ABC transporter related [K01995]
  Tpen_0598: ABC transporter related [K01995]
  Tpen_0599: ABC transporter related [K01996]
  Tpen_1580: ABC transporter related [K01996]
  Tpen_0742: hypothetical protein [K20276]
  Tpen_1245: extracellular solute-binding protein, family 5 [K02035]
  Tpen_1676: extracellular solute-binding protein, family 5 [K02035]
  Tpen_1638: extracellular solute-binding protein, family 5 [K02035]
  Tpen_0149: solute binding protein-like protein [K02035]
  Tpen_1246: binding-protein-dependent transport systems inner membrane component [K02033]
  Tpen_1677: binding-protein-dependent transport systems inner membrane component [K02033]
  Tpen_1637: binding-protein-dependent transport systems inner membrane component [K02033]
  Tpen_0148: binding-protein-dependent transport systems inner membrane component [K02033]
  Tpen_1247: binding-protein-dependent transport systems inner membrane component [K02034]
  Tpen_1636: binding-protein-dependent transport systems inner membrane component [K02034]
  Tpen_1678: binding-protein-dependent transport systems inner membrane component [K02034]
  Tpen_0147: binding-protein-dependent transport systems inner membrane component [K02034]
  Tpen_1248: oligopeptide/dipeptide ABC transporter, ATPase subunit [K02031]
  Tpen_1635: oligopeptide/dipeptide ABC transporter, ATPase subunit [K02031]
  Tpen_1679: oligopeptide/dipeptide ABC transporter, ATPase subunit [K02031]
  Tpen_0146: oligopeptide/dipeptide ABC transporter, ATPase subunit [K02031]
  Tpen_1249: oligopeptide/dipeptide ABC transporter, ATPase subunit [K02032]
  Tpen_1680: oligopeptide/dipeptide ABC transporter, ATPase subunit [K02032]
  Tpen_0145: oligopeptide/dipeptide ABC transporter, ATPase subunit [K02032]
  Tpen_0233: protein translocase subunit secY/sec61 alpha [K03076]
  Tpen_0429: signal recognition particle-docking protein FtsY [K03110]
  Tpen_0502: signal recognition particle subunit FFH/SRP54 (srp54) [K03106; EC 3.6.5.4]
